Organism: Garicola koreensis. Proteins placed by automatic annotation (unreviewed entries).

Sub-pathway: sn-glycerol 3-phosphate from glycerol
Step 1 of 1: glycerol kinase (EC 2.7.1.30). Genes: glpK (FHX47_002104, A0A7W5Y1S8)
  glycerol + ATP = sn-glycerol 3-phosphate + ADP + H(+) [RHEA:21644]

Pathway: glycerol degradation via glycerol kinase pathway (polyol metabolism) in Garicola koreensis.
